# Arginine and proline metabolism - Acinetobacter radioresistens
KEGG pathway arj00330
Organism: Acinetobacter radioresistens (Prokaryotes > Bacteria > other Gammaproteobacteria > Acinetobacter)
The steps and any description are KEGG's general ones. This genome's genes are matched to them by orthology.
Class: Metabolism > Amino acid metabolism

[Arginine succinyltransferase pathway, arginine => glutamate (module M00879, complete in this genome)]
1) L-Arginine => N2-Succinyl-L-arginine. Succinyl-CoA + L-Arginine <=> CoA + N2-Succinyl-L-arginine (R00832, EC 2.3.1.109). Catalysed by arginine N-succinyltransferase: astA (DOM24_09800).
2) N2-Succinyl-L-arginine => N2-Succinyl-L-ornithine. N2-Succinyl-L-arginine + 2 H2O <=> N2-Succinyl-L-ornithine + CO2 + 2 Ammonia (R04189, EC 3.5.3.23). Catalysed by succinylarginine dihydrolase: astB (DOM24_09790).
3) N2-Succinyl-L-ornithine => N-Succinyl-L-glutamate 5-semialdehyde. N2-Succinyl-L-ornithine + 2-Oxoglutarate <=> N-Succinyl-L-glutamate 5-semialdehyde + L-Glutamate (R04217, EC 2.6.1.81). Catalysed by succinylornithine aminotransferase: DOM24_09805.
4) N-Succinyl-L-glutamate 5-semialdehyde => N-Succinyl-L-glutamate. N-Succinyl-L-glutamate 5-semialdehyde + NAD+ + H2O <=> N-Succinyl-L-glutamate + NADH + H+ (R05049, EC 1.2.1.71). Catalysed by succinylglutamic semialdehyde dehydrogenase: astD (DOM24_09795).
5) N-Succinyl-L-glutamate => L-Glutamate. N-Succinyl-L-glutamate + H2O <=> L-Glutamate + Succinate (R00411, EC 3.5.1.96). Catalysed by succinylglutamate desuccinylase: astE (DOM24_09785).

[Proline biosynthesis, glutamate => proline (module M00015, complete in this genome)]
1) L-Glutamate => L-Glutamyl 5-phosphate. ATP + L-Glutamate <=> ADP + L-Glutamyl 5-phosphate (R00239, EC 2.7.2.11). Catalysed by glutamate 5-kinase: DOM24_09230.
2) L-Glutamyl 5-phosphate => L-Glutamate 5-semialdehyde. L-Glutamate 5-semialdehyde + Orthophosphate + NADP+ <=> L-Glutamyl 5-phosphate + NADPH + H+ (R03313, EC 1.2.1.41). Catalysed by glutamate-5-semialdehyde dehydrogenase: DOM24_02050.
3) L-Glutamate 5-semialdehyde <=> (S)-1-Pyrroline-5-carboxylate. L-Glutamate 5-semialdehyde <=> (S)-1-Pyrroline-5-carboxylate + H2O (R03314). Non-enzymatic.
4) (S)-1-Pyrroline-5-carboxylate <=> L-Proline. L-Proline + NADP+ <=> (S)-1-Pyrroline-5-carboxylate + NADPH + H+ (R01251, EC 1.5.1.2). Catalysed by pyrroline-5-carboxylate reductase: DOM24_02610.

[Proline degradation, proline => glutamate (module M00970, complete in this genome)]
1) L-Proline => (S)-1-Pyrroline-5-carboxylate. L-Proline + Quinone <=> (S)-1-Pyrroline-5-carboxylate + Hydroquinone (R01253, EC 1.5.5.2). Catalysed by RHH-type transcriptional regulator, proline utilization regulon repressor / proline dehydrogenase / delta 1-pyrroline-5-carboxylate dehydrogenase: putA (DOM24_06485).
2) (S)-1-Pyrroline-5-carboxylate <=> L-Glutamate 5-semialdehyde. L-Glutamate 5-semialdehyde <=> (S)-1-Pyrroline-5-carboxylate + H2O (R03314). Non-enzymatic.
3) L-Glutamate 5-semialdehyde => L-Glutamate. L-Glutamate 5-semialdehyde + NADP+ + H2O <=> L-Glutamate + NADPH + H+ (R13148, EC 1.2.1.88). Catalysed by RHH-type transcriptional regulator, proline utilization regulon repressor / proline dehydrogenase / delta 1-pyrroline-5-carboxylate dehydrogenase: putA.

[GABA biosynthesis, prokaryotes, putrescine => GABA (module M00136, partly present)]
1) Putrescine => gamma-L-Glutamylputrescine. ATP + L-Glutamate + Putrescine <=> ADP + Orthophosphate + gamma-L-Glutamylputrescine (R07414, EC 6.3.1.11). Catalysed by gamma-glutamylputrescine synthase: DOM24_09745.
2) gamma-L-Glutamylputrescine => gamma-Glutamyl-gamma-aminobutyraldehyde. gamma-L-Glutamylputrescine + H2O + Oxygen <=> gamma-Glutamyl-gamma-aminobutyraldehyde + Ammonia + Hydrogen peroxide (R07415, EC 1.4.3.-). Catalysed by gamma-glutamylputrescine oxidase: DOM24_08780.
3) gamma-Glutamyl-gamma-aminobutyraldehyde => 4-(L-gamma-Glutamylamino)butanoate. Reaction R07417 or R07418. No gene is listed for this step.
4) 4-(L-gamma-Glutamylamino)butanoate => 4-Aminobutanoate. Reaction R07419. No gene is listed for this step.

[Further reactions]
- (S)-1-Pyrroline-5-carboxylate <=> L-Proline. L-Proline + NAD+ <=> (S)-1-Pyrroline-5-carboxylate + NADH + H+ (R01248, EC 1.5.1.2). Catalysed by pyrroline-5-carboxylate reductase: DOM24_02610.
- 4-Guanidinobutanamide => 4-Guanidinobutanoate. 4-Guanidinobutanamide + H2O <=> 4-Guanidinobutanoate + Ammonia (R03180, EC 3.5.1.4). Catalysed by amidase: DOM24_06020, DOM24_03910.
- L-Glutamate 5-semialdehyde => L-Glutamate. L-Glutamate 5-semialdehyde + NAD+ + H2O <=> L-Glutamate + NADH + H+ (R00245, EC 1.2.1.88). Catalysed by RHH-type transcriptional regulator, proline utilization regulon repressor / proline dehydrogenase / delta 1-pyrroline-5-carboxylate dehydrogenase: putA.
- (S)-1-Pyrroline-5-carboxylate => L-Glutamate. (S)-1-Pyrroline-5-carboxylate + NAD+ + 2 H2O <=> L-Glutamate + NADH + H+ (R00707, EC 1.2.1.88). Catalysed by RHH-type transcriptional regulator, proline utilization regulon repressor / proline dehydrogenase / delta 1-pyrroline-5-carboxylate dehydrogenase: putA.
- L-1-Pyrroline-3-hydroxy-5-carboxylate => Hydroxyproline. Hydroxyproline + NAD+ <=> L-1-Pyrroline-3-hydroxy-5-carboxylate + NADH + H+ (R03291, EC 1.5.1.2). Catalysed by pyrroline-5-carboxylate reductase: DOM24_02610.
- L-1-Pyrroline-3-hydroxy-5-carboxylate => Hydroxyproline. Hydroxyproline + NADP+ <=> L-1-Pyrroline-3-hydroxy-5-carboxylate + NADPH + H+ (R03293, EC 1.5.1.2). Catalysed by pyrroline-5-carboxylate reductase: DOM24_02610.
- L-4-Hydroxyglutamate semialdehyde => L-erythro-4-Hydroxyglutamate. L-erythro-4-Hydroxyglutamate + NADH + H+ <=> L-4-Hydroxyglutamate semialdehyde + NAD+ + H2O (R05051, EC 1.2.1.88). Catalysed by RHH-type transcriptional regulator, proline utilization regulon repressor / proline dehydrogenase / delta 1-pyrroline-5-carboxylate dehydrogenase: putA.
- L-erythro-4-Hydroxyglutamate => (4R)-4-Hydroxy-2-oxoglutarate. L-erythro-4-Hydroxyglutamate + 2-Oxoglutarate <=> (4R)-4-Hydroxy-2-oxoglutarate + L-Glutamate (R05052, EC 2.6.1.1). Catalysed by aspartate aminotransferase: DOM24_09280.
- L-1-Pyrroline-3-hydroxy-5-carboxylate => L-erythro-4-Hydroxyglutamate. L-1-Pyrroline-3-hydroxy-5-carboxylate + NAD+ + 2 H2O <=> L-erythro-4-Hydroxyglutamate + NADH + H+ (R04444, EC 1.2.1.88). Catalysed by RHH-type transcriptional regulator, proline utilization regulon repressor / proline dehydrogenase / delta 1-pyrroline-5-carboxylate dehydrogenase: putA.
- L-1-Pyrroline-3-hydroxy-5-carboxylate => L-erythro-4-Hydroxyglutamate. L-1-Pyrroline-3-hydroxy-5-carboxylate + NADP+ + 2 H2O <=> L-erythro-4-Hydroxyglutamate + NADPH + H+ (R04445, EC 1.2.1.88). Catalysed by RHH-type transcriptional regulator, proline utilization regulon repressor / proline dehydrogenase / delta 1-pyrroline-5-carboxylate dehydrogenase: putA.

[Compounds on the reference map, across all species]
Peptide; S-Adenosyl-L-methionine; Pyruvate; L-Glutamate; Glyoxylate; L-Arginine; L-Ornithine; Urea; Putrescine; L-Proline; Agmatine; Sarcosine; p-Coumaroyl-CoA; Creatine; Spermidine; 4-Aminobutanoate; Feruloyl-CoA; 5-Aminopentanoate; N-Carbamoylputrescine; L-Aspartate 4-semialdehyde; Nitric oxide; 4-Aminobutyraldehyde; Guanidinoacetate; Spermine; D-Proline; Creatinine; Homocarnosine; 1,3-Diaminopropane; 4-Guanidinobutanoate; N-Carbamoylsarcosine; 5-Amino-2-oxopentanoic acid; S-Adenosylmethioninamine; Hydroxyproline; L-Glutamate 5-semialdehyde; N-Acetyl-L-glutamate 5-semialdehyde; Nopaline; Phosphocreatine; N-Methylhydantoin; 4-Guanidinobutanal; N-Acetylputrescine; 4-Acetamidobutanoate; 4-Guanidinobutanamide; Phosphoguanidinoacetate; L-Glutamyl 5-phosphate; N2-Succinyl-L-arginine; Norspermidine; N2-Succinyl-L-ornithine; 1-Pyrroline-2-carboxylate; 5-Guanidino-2-oxopentanoate; (S)-1-Pyrroline-5-carboxylate; Octopine; L-1-Pyrroline-3-hydroxy-5-carboxylate; trans-3-Hydroxy-L-proline; N-Succinyl-L-glutamate; N-Succinyl-L-glutamate 5-semialdehyde; N(omega)-Hydroxyarginine; N4-Acetylaminobutanal; L-4-Hydroxyglutamate semialdehyde; L-Arginine phosphate; (4R)-4-Hydroxy-2-oxoglutarate; L-erythro-4-Hydroxyglutamate; Feruloylputrescine; gamma-L-Glutamylputrescine; gamma-Glutamyl-gamma-aminobutyraldehyde; 4-(L-gamma-Glutamylamino)butanoate; Carboxyspermidine; Carboxynorspermidine; p-Coumaroylputrescine; cis-3-Hydroxy-L-proline

[Modules complete in this genome]
- Proline biosynthesis, glutamate => proline (M00015)
- Arginine succinyltransferase pathway, arginine => glutamate (M00879)
- Proline degradation, proline => glutamate (M00970)

[Related pathways]
- Citrate cycle (TCA cycle); Arginine biosynthesis; Alanine, aspartate and glutamate metabolism; Glycine, serine and threonine metabolism; Cysteine and methionine metabolism; Lysine degradation; beta-Alanine metabolism; D-Amino acid metabolism; Glutathione metabolism; Glyoxylate and dicarboxylate metabolism; Butanoate metabolism; Pantothenate and CoA biosynthesis
